Organism: Selaginella moellendorffii
Source: MapMan bin assignment (PLAZA 5.0)

Genes assigned to this bin (1):
- SMO358G0738

MapMan bin: Coenzyme metabolism > FMN/FAD biosynthesis > FAD pyrophosphatase
Identifier: 7.10.12
Parent bin: Coenzyme metabolism > FMN/FAD biosynthesis
